Organism: Lupinus albus
Source: MapMan bin assignment (PLAZA 5.0)

Genes assigned to this bin (5):
Lalb_Chr01g0010781, Lalb_Chr03g0036641, Lalb_Chr07g0193991, Lalb_Chr12g0209631, Lalb_Chr19g0128831

MapMan bin: Lipid metabolism > lipid degradation > fatty acid degradation > core beta-oxidation > 3-ketoacyl-CoA thiolase (KAT)
Identifier: 5.7.3.2.3
Parent bin: Lipid metabolism > lipid degradation > fatty acid degradation > core beta-oxidation
